adjustment disorder
Mus musculus, Rat Genome Database disease ontology annotations

A disease of mental health that is an abnormal and excessive emotional and behavioral reaction to a life stress that develops within 3 months of a life stress, and which is stronger or greater than what would be expected for the type of event that occurred.

Identifier: DOID:507
Synonyms: adjustment disease; adjustment disorders; adjustment reaction; anniversary reaction; reactive depression; reactive disorder
Parent terms: is a Trauma and Stressor Related Disorders
Evidence codes: ISO sequence orthology

Genes annotated directly (1):
- Hdac5 (histone deacetylase 5): ISO from CTD PMID:17988634
